Organism: Staphylococcus argenteus. Proteins placed by automatic annotation (unreviewed entries).

Sub-pathway: (S)-tetrahydrodipicolinate from L-aspartate
Step 1 of 4: aspartate kinase (EC 2.7.2.4). Genes: yclM (BN1326_60445, A0A7U7JUC9), BN1326_60511 (A0A7U7JUK2)
  L-aspartate + ATP = 4-phospho-L-aspartate + ADP [RHEA:23776]
Step 2 of 4: aspartate-semialdehyde dehydrogenase (EC 1.2.1.11). Genes: asd (BN1326_60512, A0A7U7JUJ1)
  L-aspartate 4-semialdehyde + phosphate + NADP(+) = 4-phospho-L-aspartate + NADPH + H(+) [RHEA:24284]
Step 3 of 4: 4-hydroxy-tetrahydrodipicolinate synthase (EC 4.3.3.7). Genes: dapA (BN1326_60513, A0A7U7JUF9)
  L-aspartate 4-semialdehyde + pyruvate = (2S,4S)-4-hydroxy-2,3,4,5-tetrahydrodipicolinate + H2O + H(+) [RHEA:34171]
Step 4 of 4: 4-hydroxy-tetrahydrodipicolinate reductase (EC 1.17.1.8). Genes: dapB (BN1326_60514, A0A7U7PY72)
  (S)-2,3,4,5-tetrahydrodipicolinate + NADP(+) + H2O = (2S,4S)-4-hydroxy-2,3,4,5-tetrahydrodipicolinate + NADPH + H(+) [RHEA:35331]
  (S)-2,3,4,5-tetrahydrodipicolinate + NAD(+) + H2O = (2S,4S)-4-hydroxy-2,3,4,5-tetrahydrodipicolinate + NADH + H(+) [RHEA:35323]

Sub-pathway: L-lysine from DL-2,6-diaminopimelate
Step 1 of 1: diaminopimelate decarboxylase (EC 4.1.1.20). Genes: lysA (BN1326_60518, A0A7U7PZ44)
  meso-2,6-diaminopimelate + H(+) = L-lysine + CO2 [RHEA:15101]

Sub-pathway: LL-2,6-diaminopimelate from (S)-tetrahydrodipicolinate (acetylase route)
Step 1 of 3: tetrahydrodipicolinate N-acetyltransferase (EC 2.3.1.89). Genes: dapH (BN1326_60515, A0A7U7PYE4)
  (S)-2,3,4,5-tetrahydrodipicolinate + acetyl-CoA + H2O = L-2-acetamido-6-oxoheptanedioate + CoA [RHEA:13085]

Sub-pathway: LL-2,6-diaminopimelate from (S)-tetrahydrodipicolinate (succinylase route)
Step 3 of 3: succinyl-diaminopimelate desuccinylase (EC 3.5.1.18). Genes: dapE (BN1326_100146, A0A7U7PWF5)
  N-succinyl-(2S,6S)-2,6-diaminopimelate + H2O = (2S,6S)-2,6-diaminopimelate + succinate [RHEA:22608]

Pathway: L-lysine biosynthesis via DAP pathway (amino-acid biosynthesis) in Staphylococcus argenteus.
